Target: SMIM8
Organism: Homo sapiens
Evidence: text mining, prediction, high-throughput screens or automatic expansion of pathway diagrams; not curated as such by hand
Identifier: Q96KF7
Protein name: Small integral membrane protein 8

Text-mined or predicted regulation:
- Transcription factors without a cited paper, each regulates transcription of SMIM8: CTCF [ENCODE-proximal, PAZAR, DoRothEA confidence D]; ETS1, FOXP1, STAT1 [PAZAR, DoRothEA confidence D]

Intercellular roles and location: intracellular, transmembrane, transmembrane predicted